# Ccdc59
Organism: Mus musculus (translated from human by orthology)
Identifier: Q8R2N0
Protein name: Thyroid transcription factor 1-associated protein 26

Regulation collected from pathway and interaction resources:
Binding partners, no direction known: App [HINT, InnateDB; PMID 21244100, 21832049]